Organism: Ruminiclostridium sufflavum DSM 19573. Proteins placed by automatic annotation (unreviewed entries).

Other members. Genes: efp (LY28_02132, A0A318XLZ4)

Pathway: polypeptide chain elongation (protein biosynthesis) in Ruminiclostridium sufflavum DSM 19573.
